Organism: Gallus gallus

Receptors in cell-cell communication lists:
ITGA3: listed by ConnectomeDB2025; inferred from the human pair; PMID 1527019
ITGAV (Integrin alpha-V): listed by ConnectomeDB2025; inferred from the human pair; PMID 7797588, 9686320
ITGB1 (Integrin beta-1): listed by ConnectomeDB2025; inferred from the human pair; PMID 1527019
ITGB3: listed by ConnectomeDB2025; inferred from the human pair; PMID 7797588, 8831898, 9686320
PTPRF: listed by ConnectomeDB2025; inferred from the human pair; PMID 9647658
TREMB1: listed by ConnectomeDB2025; inferred from the human pair; PMID 30228939

Ligand: NID1